lipid metabolism > 'exotics' (steroids, squalene etc)
Eucalyptus grandis, MapMan bin assignment (MapMan 3, Phytozome 201)

Identifier: 11.8.1009
Parent bin: lipid metabolism > 'exotics'(steroids, squalene etc)

Genes assigned to this bin (1):
- ursolate
